NAD(+) biosynthesis in Rhodococcoides fascians

Class: Cofactor biosynthesis. Proteins placed by automatic annotation (unreviewed entries).

Sub-pathway: iminoaspartate from L-aspartate (oxidase route)
Step 1 of 1: L-aspartate oxidase (EC 1.4.3.16). Genes: nadB (A3Q41_04247, A0A143QQT1)
  L-aspartate + O2 = iminosuccinate + H2O2 [RHEA:25876]

Sub-pathway: nicotinate D-ribonucleotide from nicotinate
Step 1 of 1: nicotinate phosphoribosyltransferase (EC 6.3.4.21). Genes: pncB1 (A3Q41_04650, A0A143QTT7)
  5-phospho-alpha-D-ribose 1-diphosphate + nicotinate + ATP + H2O = nicotinate beta-D-ribonucleotide + ADP + phosphate + diphosphate [RHEA:36163]

Sub-pathway: quinolinate from L-kynurenine
Step 2 of 3: kynureninase (EC 3.7.1.3). Genes: kynU (A3Q41_01082, A0A143QHV1)
  L-kynurenine + H2O = anthranilate + L-alanine + H(+) [RHEA:16813]
  3-hydroxy-L-kynurenine + H2O = 3-hydroxyanthranilate + L-alanine + H(+) [RHEA:25143]

Sub-pathway: nicotinate D-ribonucleotide from quinolinate
Step 1 of 1: nicotinate-nucleotide diphosphorylase (carboxylating) (EC 2.4.2.19). Genes: nadC (A3Q41_04246, A0A143QSP5)
  nicotinate beta-D-ribonucleotide + CO2 + diphosphate = quinolinate + 5-phospho-alpha-D-ribose 1-diphosphate + 2 H(+) [RHEA:12733]

Sub-pathway: deamido-NAD(+) from nicotinate D-ribonucleotide
Step 1 of 1: nicotinate-nucleotide adenylyltransferase (EC 2.7.7.18). Genes: nadD (A3Q41_04480, A0A143QRE6)
  nicotinate beta-D-ribonucleotide + ATP + H(+) = deamido-NAD(+) + diphosphate [RHEA:22860]

Sub-pathway: NAD(+) from deamido-NAD(+) (L-Gln route)
Step 1 of 1: NAD(+) synthase (glutamine-hydrolyzing) (EC 6.3.5.1). Genes: nadE_3 (A3Q41_04374, A0A143QRM0)
  deamido-NAD(+) + L-glutamine + ATP + H2O = L-glutamate + AMP + diphosphate + NAD(+) + H(+) [RHEA:24384]

Sub-pathway: NAD(+) from deamido-NAD(+) (ammonia route)
Step 1 of 1: NAD(+) synthase (EC 6.3.1.5). Genes: nadE_1 (A3Q41_02395, A0A143QLN5), nadE_2 (A3Q41_03481, A0A143QPA0)
  deamido-NAD(+) + NH4(+) + ATP = AMP + diphosphate + NAD(+) + H(+) [RHEA:21188]

Not placed at a step:
Other members. Genes: nadA (A3Q41_04248, A0A143QRG9)
